Regulon: OMERI11G03130 targets
Species: Oryza meridionalis
Database: PlantRegMap
Method: promoter scan with the factor's binding motif, no further support

Genes with the motif in their promoter (351):
NCRNA_1279, NCRNA_1895, NCRNA_1913, NCRNA_1923, NCRNA_2067, NCRNA_2068, NCRNA_421, NCRNA_427, NCRNA_431, NCRNA_458, NCRNA_489, NCRNA_549, NCRNA_7060, NCRNA_7234, NCRNA_747, NCRNA_86, OMERI01G01740, OMERI01G02000, OMERI01G02350, OMERI01G02990, OMERI01G03240, OMERI01G05200, OMERI01G05270, OMERI01G05620, OMERI01G05910,
OMERI01G06100, OMERI01G06220, OMERI01G12000, OMERI01G12690, OMERI01G12720, OMERI01G14080, OMERI01G14910, OMERI01G16510, OMERI01G16520, OMERI01G17260, OMERI01G17370, OMERI01G21100, OMERI01G23540, OMERI01G24400, OMERI01G24410, OMERI01G27980, OMERI01G28220, OMERI01G28900, OMERI01G32480, OMERI01G32980, OMERI01G33340, OMERI01G36460, OMERI01G38080, OMERI01G38400, OMERI01G38410,
OMERI01G39680, OMERI01G40910, OMERI01G41710, OMERI02G00870, OMERI02G01950, OMERI02G03310, OMERI02G06550, OMERI02G06650, OMERI02G07090, OMERI02G07550, OMERI02G08770, OMERI02G09050, OMERI02G12260, OMERI02G12950, OMERI02G13320, OMERI02G14460, OMERI02G15040, OMERI02G17870, OMERI02G18620, OMERI02G18820, OMERI02G19650, OMERI02G19760, OMERI02G20460, OMERI02G21280, OMERI02G21440,
OMERI02G22670, OMERI02G28330, OMERI02G28900, OMERI02G30260, OMERI02G30640, OMERI02G31110, OMERI02G32370, OMERI02G34810, OMERI02G35450, OMERI03G01850, OMERI03G02020, OMERI03G03430, OMERI03G03620, OMERI03G04390, OMERI03G04640, OMERI03G07970, OMERI03G09500, OMERI03G09630, OMERI03G09640, OMERI03G11060, OMERI03G11130, OMERI03G12610, OMERI03G13700, OMERI03G14120, OMERI03G14670,
OMERI03G15110, OMERI03G15320, OMERI03G15710, OMERI03G17300, OMERI03G17380, OMERI03G17520, OMERI03G18660, OMERI03G19340, OMERI03G21550, OMERI03G21960, OMERI03G22530, OMERI03G22770, OMERI03G23600, OMERI03G24500, OMERI03G24750, OMERI03G26890, OMERI03G27850, OMERI03G29490, OMERI03G29850, OMERI03G29960, OMERI03G30060, OMERI03G30820, OMERI03G31030, OMERI03G31760, OMERI03G32200,
OMERI03G33090, OMERI03G35570, OMERI03G36730, OMERI03G37550, OMERI03G37600, OMERI03G38020, OMERI03G38030, OMERI04G00160, OMERI04G00450, OMERI04G00610, OMERI04G03580, OMERI04G05720, OMERI04G06000, OMERI04G06280, OMERI04G06440, OMERI04G07660, OMERI04G08520, OMERI04G08680, OMERI04G14720, OMERI04G18350, OMERI04G18750, OMERI04G19110, OMERI04G20720, OMERI04G20730, OMERI04G20990,
OMERI04G22620, OMERI04G23040, OMERI04G23850, OMERI04G24270, OMERI04G25270, OMERI05G00710, OMERI05G01540, OMERI05G02600, OMERI05G02900, OMERI05G03360, OMERI05G03680, OMERI05G04260, OMERI05G05180, OMERI05G05860, OMERI05G06030, OMERI05G06270, OMERI05G07610, OMERI05G08850, OMERI05G09510, OMERI05G10350, OMERI05G11210, OMERI05G11290, OMERI05G11380, OMERI05G11390, OMERI05G12330,
OMERI05G13400, OMERI05G14600, OMERI05G16660, OMERI05G17230, OMERI05G17860, OMERI05G19920, OMERI05G20030, OMERI05G20880, OMERI05G21050, OMERI05G21060, OMERI05G22060, OMERI05G22590, OMERI05G22760, OMERI05G23210, OMERI06G00640, OMERI06G00850, OMERI06G01400, OMERI06G02580, OMERI06G04320, OMERI06G04330, OMERI06G04600, OMERI06G04640, OMERI06G04710, OMERI06G04770, OMERI06G04780,
OMERI06G04810, OMERI06G04920, OMERI06G04980, OMERI06G05810, OMERI06G05870, OMERI06G05880, OMERI06G06720, OMERI06G08440, OMERI06G09440, OMERI06G09450, OMERI06G09490, OMERI06G11370, OMERI06G12900, OMERI06G13920, OMERI06G15490, OMERI06G15890, OMERI06G16810, OMERI06G17700, OMERI06G18810, OMERI06G20210, OMERI06G20610, OMERI06G22720, OMERI06G22760, OMERI06G23260, OMERI06G23680,
OMERI06G25930, OMERI06G27150, OMERI06G27490, OMERI07G00540, OMERI07G00720, OMERI07G00800, OMERI07G01760, OMERI07G02490, OMERI07G03880, OMERI07G05300, OMERI07G06690, OMERI07G06860, OMERI07G06940, OMERI07G07550, OMERI07G08060, OMERI07G08370, OMERI07G10400, OMERI07G11410, OMERI07G14040, OMERI07G14790, OMERI07G14880, OMERI07G15410, OMERI07G15530, OMERI07G15800, OMERI07G16040,
OMERI07G17110, OMERI07G17470, OMERI07G19140, OMERI07G19260, OMERI07G19270, OMERI07G20570, OMERI07G20700, OMERI07G20720, OMERI08G03370, OMERI08G03640, OMERI08G04350, OMERI08G04390, OMERI08G06470, OMERI08G07230, OMERI08G09300, OMERI08G10100, OMERI08G10980, OMERI08G11650, OMERI08G12420, OMERI08G12550, OMERI08G12860, OMERI08G13910, OMERI08G17550, OMERI08G17620, OMERI08G18350,
OMERI08G18920, OMERI08G18930, OMERI09G02480, OMERI09G02560, OMERI09G03090, OMERI09G03850, OMERI09G04510, OMERI09G05240, OMERI09G07460, OMERI09G08210, OMERI09G08660, OMERI09G09920, OMERI09G10250, OMERI09G10620, OMERI09G12010, OMERI09G12350, OMERI09G12680, OMERI09G13120, OMERI09G13290, OMERI10G01150, OMERI10G01430, OMERI10G02250, OMERI10G05830, OMERI10G06360, OMERI10G06760,
OMERI10G07480, OMERI10G07900, OMERI10G09610, OMERI10G10740, OMERI10G11850, OMERI10G12240, OMERI10G12260, OMERI10G12500, OMERI10G12850, OMERI10G14660, OMERI11G00690, OMERI11G00840, OMERI11G02530, OMERI11G04290, OMERI11G04670, OMERI11G06510, OMERI11G06830, OMERI11G08060, OMERI11G08680, OMERI11G09240, OMERI11G09790, OMERI11G10060, OMERI11G10590, OMERI11G11000, OMERI11G14240,
OMERI11G14310, OMERI11G14730, OMERI11G14930, OMERI11G15760, OMERI11G16110, OMERI11G18230, OMERI12G00860, OMERI12G01760, OMERI12G01920, OMERI12G03440, OMERI12G04550, OMERI12G05880, OMERI12G07120, OMERI12G07910, OMERI12G09100, OMERI12G09190, OMERI12G09580, OMERI12G09910, OMERI12G10160, OMERI12G10330, OMERI12G11240, OMERI12G12720, OMERI12G14360, OMERI12G14410, PFP-ALPHA,
TRNA_550
